Pinene, camphor and geraniol degradation - Mesoterricola silvestris
KEGG pathway msil00907
Organism: Mesoterricola silvestris (Prokaryotes > Bacteria > Acidobacteriota > Mesoterricola)
Genes are placed on KEGG's reference pathway by orthology. The organism may not use every step.
Only part of this genome's gene assignments is listed here.
Class: Metabolism > Metabolism of terpenoids and polyketides

[Reactions]
  3-Hydroxy-3-(4-methylpent-3-en-1-yl)glutaryl-CoA => 7-Methyl-3-oxo-6-octenoyl-CoA. 3-Hydroxy-3-(4-methylpent-3-en-1-yl)glutaryl-CoA <=> 7-Methyl-3-oxo-6-octenoyl-CoA + Acetate (R08090, EC 4.1.3.4). Catalysed by hydroxymethylglutaryl-CoA lyase: hmgL (METEAL_02220).
  7-Methyl-3-oxo-6-octenoyl-CoA => 5-Methylhex-4-enoyl-CoA. 7-Methyl-3-oxo-6-octenoyl-CoA + CoA <=> 5-Methylhex-4-enoyl-CoA + Acetyl-CoA (R08091, EC 2.3.1.16). Catalysed by acetyl-CoA acyltransferase: fadA (METEAL_11250).
  (2E)-5-Methylhexa-2,4-dienoyl-CoA => 3-Hydroxy-5-methylhex-4-enoyl-CoA. (2E)-5-Methylhexa-2,4-dienoyl-CoA + H2O <=> 3-Hydroxy-5-methylhex-4-enoyl-CoA (R08093, EC 4.2.1.17). Catalysed by 3-hydroxyacyl-CoA dehydrogenase / enoyl-CoA hydratase / 3-hydroxybutyryl-CoA epimerase / enoyl-CoA isomerase: fadB (METEAL_11260).
  3-Hydroxy-5-methylhex-4-enoyl-CoA => 5-Methyl-3-oxo-4-hexenoyl-CoA. 3-Hydroxy-5-methylhex-4-enoyl-CoA + NAD+ <=> 5-Methyl-3-oxo-4-hexenoyl-CoA + NADH + H+ (R08094, EC 1.1.1.35). Catalysed by 3-hydroxyacyl-CoA dehydrogenase / enoyl-CoA hydratase / 3-hydroxybutyryl-CoA epimerase / enoyl-CoA isomerase: fadB.
  5-Methyl-3-oxo-4-hexenoyl-CoA => 3-Methylcrotonyl-CoA. 5-Methyl-3-oxo-4-hexenoyl-CoA + CoA <=> 3-Methylcrotonyl-CoA + Acetyl-CoA (R08095, EC 2.3.1.16). Catalysed by acetyl-CoA acyltransferase: fadA.
  cis-2-Methyl-5-isopropylhexa-2,5-dienoyl-CoA => 3-Hydroxy-2,6-dimethyl-5-methylene-heptanoyl-CoA. cis-2-Methyl-5-isopropylhexa-2,5-dienoyl-CoA + H2O <=> 3-Hydroxy-2,6-dimethyl-5-methylene-heptanoyl-CoA (R06411, EC 4.2.1.17). Catalysed by 3-hydroxyacyl-CoA dehydrogenase / enoyl-CoA hydratase / 3-hydroxybutyryl-CoA epimerase / enoyl-CoA isomerase: fadB.
  trans-2-Methyl-5-isopropylhexa-2,5-dienoyl-CoA => 3-Hydroxy-2,6-dimethyl-5-methylene-heptanoyl-CoA. trans-2-Methyl-5-isopropylhexa-2,5-dienoyl-CoA + H2O <=> 3-Hydroxy-2,6-dimethyl-5-methylene-heptanoyl-CoA (R06412, EC 4.2.1.17). Catalysed by 3-hydroxyacyl-CoA dehydrogenase / enoyl-CoA hydratase / 3-hydroxybutyryl-CoA epimerase / enoyl-CoA isomerase: fadB.
